Pathway: Ribosome - Paraglaciecola sp. T6c
KEGG pathway pat03010
Organism: Paraglaciecola sp. T6c (Prokaryotes > Bacteria > other Gammaproteobacteria > Paraglaciecola)
The steps and any description are KEGG's general ones. This genome's genes are matched to them by orthology.
Class: Genetic Information Processing > Translation

Genes
- Patl_R0001: 16S ribosomal RNA [K01977]
- Patl_R0008: 16S ribosomal RNA [K01977]
- Patl_R0016: 16S ribosomal RNA [K01977]
- Patl_R0023: 16S ribosomal RNA [K01977]
- Patl_R0083: 16S ribosomal RNA [K01977]
- Patl_R0004: 23S ribosomal RNA [K01980]
- Patl_R0011: 23S ribosomal RNA [K01980]
- Patl_R0019: 23S ribosomal RNA [K01980]
- Patl_R0026: 23S ribosomal RNA [K01980]
- Patl_R0080: 23S ribosomal RNA [K01980]
- Patl_R0005: 5S ribosomal RNA [K01985]
- Patl_R0012: 5S ribosomal RNA [K01985]
- Patl_R0020: 5S ribosomal RNA [K01985]
- Patl_R0027: 5S ribosomal RNA [K01985]
- Patl_R0079: 5S ribosomal RNA [K01985]
- Patl_2466: SSU ribosomal protein S1P [K02945]
- Patl_1249: SSU ribosomal protein S2P [K02967]
- Patl_0475: SSU ribosomal protein S3P [K02982]
- Patl_1013: SSU ribosomal protein S4P [K02986]
- Patl_1006: SSU ribosomal protein S5P [K02988]
- Patl_3746: SSU ribosomal protein S6P [K02990]
- Patl_0601: SSU ribosomal protein S7P [K02992]
- Patl_1003: SSU ribosomal protein S8P [K02994]
- Patl_3702: SSU ribosomal protein S9P [K02996]
- Patl_0468: SSU ribosomal protein S10P [K02946]
- Patl_1012: SSU ribosomal protein S11P [K02948]
- Patl_0600: SSU ribosomal protein S12P [K02950]
- Patl_1011: SSU ribosomal protein S13P [K02952]
- Patl_1002: SSU ribosomal protein S14P [K02954]
- Patl_1698: SSU ribosomal protein S15P [K02956]
- Patl_1577: SSU ribosomal protein S16P [K02959]
- Patl_0478: SSU ribosomal protein S17P [K02961]
- Patl_3745: SSU ribosomal protein S18P [K02963]
- Patl_0473: SSU ribosomal protein S19P [K02965]
- Patl_3181: SSU ribosomal protein S20P [K02968]
- Patl_1041: SSU ribosomal protein S21P [K02970]
- Patl_0595: LSU ribosomal protein L1P [K02863]
- Patl_0472: LSU ribosomal protein L2P [K02886]
- Patl_0469: LSU ribosomal protein L3P [K02906]
- Patl_0470: LSU ribosomal protein L4P [K02926]
- Patl_1001: LSU ribosomal protein L5P [K02931]
- Patl_1004: LSU ribosomal protein L6P [K02933]
- Patl_3744: LSU ribosomal protein L9P [K02939]
- Patl_0596: LSU ribosomal protein L10P [K02864]
- Patl_0594: LSU ribosomal protein L11P [K02867]
- Patl_0597: LSU ribosomal protein L12P [K02935]
- Patl_3703: LSU ribosomal protein L13P [K02871]
- Patl_0999: LSU ribosomal protein L14P [K02874]
- Patl_1008: LSU ribosomal protein L15P [K02876]
- Patl_0476: LSU ribosomal protein L16P [K02878]
- Patl_1015: LSU ribosomal protein L17P [K02879]
- Patl_1005: LSU ribosomal protein L18P [K02881]
- Patl_1580: LSU ribosomal protein L19P [K02884]
- Patl_2496: LSU ribosomal protein L20P [K02887]
- Patl_3738: LSU ribosomal protein L21P [K02888]
- Patl_0474: LSU ribosomal protein L22P [K02890]
- Patl_0471: LSU ribosomal protein L23P [K02892]
- Patl_1000: LSU ribosomal protein L24P [K02895]
- Patl_2569: LSU ribosomal protein L25P [K02897]
- Patl_3737: LSU ribosomal protein L27P [K02899]
- Patl_0048: LSU ribosomal protein L28P [K02902]
- Patl_0477: LSU ribosomal protein L29P [K02904]
- Patl_1007: LSU ribosomal protein L30P [K02907]
- Patl_4188: LSU ribosomal protein L31P [K02909]
- Patl_2126: LSU ribosomal protein L32P [K02911]
- Patl_0049: LSU ribosomal protein L33P [K02913]
- Patl_4315: LSU ribosomal protein L34P [K02914]
- Patl_2497: LSU ribosomal protein L35P [K02916]
- Patl_1010: LSU ribosomal protein L36P [K02919]
